A KEGG organism pathway
Organism: Pseudomonas shahriarae (Prokaryotes > Bacteria > other Gammaproteobacteria > Pseudomonas)
Genes are placed on KEGG's reference pathway by orthology. The organism may not use every step.

## Genes
secY (HU773_025045): preprotein translocase subunit SecY [K03076]
secE (HU773_025210): preprotein translocase subunit SecE [K03073]
secG (HU773_004655): preprotein translocase subunit SecG [K03075]
secD (HU773_006035): protein translocase subunit SecD [K03072]
secF (HU773_006040): protein translocase subunit SecF [K03074]
yajC (HU773_006030): preprotein translocase subunit YajC [K03210]
yidC (HU773_000955): membrane protein insertase YidC [K03217]
secA (HU773_021650): preprotein translocase subunit SecA [K03070; EC 7.4.2.8]
secB (HU773_002410): protein-export chaperone SecB [K03071]
ffh (HU773_006335): signal recognition particle protein [K03106; EC 3.6.5.4]
ffs (HU773_019885): signal recognition particle sRNA small type [K01983]
ftsY (HU773_026440): signal recognition particle-docking protein FtsY [K03110]
HU773_002630: twin-arginine translocase TatA/TatE family subunit [K03116]
tatA (HU773_015530): twin-arginine translocase TatA/TatE family subunit [K03116]
tatB (HU773_002625): Sec-independent protein translocase protein TatB [K03117]
tatB (HU773_015535): Sec-independent protein translocase protein TatB [K03117]
tatC (HU773_002620): twin-arginine translocase subunit TatC [K03118]
tatC (HU773_015540): twin-arginine translocase subunit TatC [K03118]
lepB (HU773_022620): signal peptidase I [K03100; EC 3.4.21.89]
lspA (HU773_023995): signal peptidase II [K03101; EC 3.4.23.36]

This pathway is Protein export - Pseudomonas shahriarae.
KEGG pathway pshh03060
Class: Genetic Information Processing > Folding, sorting and degradation

The protein export is the active transport of proteins from the cytoplasm to the exterior of the cell, or to the periplasmic compartment in Gram-negative bacteria. The sec dependent pathway is the general protein export system that transports newly synthesized proteins into or across the cell membrane. The translocation channel is formed from a conserved trimeric membrane protein complex, called the Sec61/SecY complex. The twin-arginine translocation (Tat) pathway is another protein transport system that transports folded proteins in bacteria, archaea, and chloroplasts. Many Tat systems comprise three functionally different membrane proteins, TatA, TatB, and TatC, but TatA and TatE seem to have overlapping functions, with TatA having by far the more important role.
